MapMan bin: RNA processing > organelle machinery > post-transcriptional gene expression regulation > plastidial transcript stability factor (HCF107)
Species: Trifolium pratense
Database: MapMan bin assignment (PLAZA 5.0)
Identifier: 16.11.5.5
Parent bin: RNA processing > organelle machinery > post-transcriptional gene expression regulation

Genes assigned to this bin (1):
- TPR.G16830
